L-valine biosynthesis in Paenibacillus borealis

Class: Amino-acid biosynthesis. Proteins placed by automatic annotation (unreviewed entries).

Sub-pathway: L-valine from pyruvate
Step 1 of 4: acetolactate synthase (EC 2.2.1.6). Genes: PBOR_07785 (A0A089LCJ9), PBOR_07790 (A0A089MJY9)
  2 pyruvate + H(+) = (2S)-2-acetolactate + CO2 [RHEA:25249]
Step 2 of 4: ketol-acid reductoisomerase (NADP(+)) (EC 1.1.1.86); ketol-acid reductoisomerase [NAD(P)(+)] (EC 1.1.1.383). Genes: ilvC (PBOR_07795, A0A089L9U1)
  (2R)-2,3-dihydroxy-3-methylbutanoate + NADP(+) = (2S)-2-acetolactate + NADPH + H(+) [RHEA:22068]
  (2R,3R)-2,3-dihydroxy-3-methylpentanoate + NADP(+) = (S)-2-ethyl-2-hydroxy-3-oxobutanoate + NADPH + H(+) [RHEA:13493]
Step 3 of 4: dihydroxy-acid dehydratase (EC 4.2.1.9). Genes: ilvD (PBOR_10085, A0A089L6X3)
  (2R,3R)-2,3-dihydroxy-3-methylpentanoate = (S)-3-methyl-2-oxopentanoate + H2O [RHEA:27694]
  (2R)-2,3-dihydroxy-3-methylbutanoate = 3-methyl-2-oxobutanoate + H2O [RHEA:24809]
Step 4 of 4: branched-chain-amino-acid transaminase (EC 2.6.1.42). Genes: ilvE (PBOR_28450, A0A089LK30)
  L-valine + 2-oxoglutarate = 3-methyl-2-oxobutanoate + L-glutamate [RHEA:24813]
  L-leucine + 2-oxoglutarate = 4-methyl-2-oxopentanoate + L-glutamate [RHEA:18321]
  L-isoleucine + 2-oxoglutarate = (S)-3-methyl-2-oxopentanoate + L-glutamate [RHEA:24801]
